L-proline biosynthesis in Tissierella praeacuta DSM 18095

Class: Amino-acid biosynthesis. Proteins placed by automatic annotation (unreviewed entries).

Sub-pathway: L-proline from L-glutamate 5-semialdehyde
Step 1 of 1: pyrroline-5-carboxylate reductase (EC 1.5.1.2). Genes: proC (SAMN02745784_01741, A0A1M4W615)
  L-proline + NADP(+) = (S)-1-pyrroline-5-carboxylate + NADPH + 2 H(+) [RHEA:14109]
  L-proline + NAD(+) = (S)-1-pyrroline-5-carboxylate + NADH + 2 H(+) [RHEA:14105]
